Organism: Halovenus aranensis. Proteins placed by automatic annotation (unreviewed entries).

Sub-pathway: L-homocysteine from S-adenosyl-L-homocysteine
Step 1 of 1: adenosylhomocysteinase (EC 3.13.2.1). Genes: ahcY (SAMN05216226_10835, A0A1G8W253)
  S-adenosyl-L-homocysteine + H2O = L-homocysteine + adenosine [RHEA:21708]

Pathway: L-homocysteine biosynthesis (amino-acid biosynthesis) in Halovenus aranensis.
